Organism: Castellaniella defragrans 65Phen. Proteins placed by automatic annotation (unreviewed entries).

Sub-pathway: AMP from ADP
Step 1 of 1: adenylate kinase (EC 2.7.4.3). Genes: adk (BN940_11516, W8X4E2)
  AMP + ATP = 2 ADP [RHEA:12973]

Sub-pathway: AMP from adenine
Step 1 of 1: adenine phosphoribosyltransferase (EC 2.4.2.7). Genes: apt (BN940_03421, W8WUF0)
  AMP + diphosphate = 5-phospho-alpha-D-ribose 1-diphosphate + adenine [RHEA:16609]

Pathway: AMP biosynthesis via salvage pathway (purine metabolism) in Castellaniella defragrans 65Phen.
